DUMP biosynthesis in Zobellella denitrificans

Class: Pyrimidine metabolism. Proteins placed by automatic annotation (unreviewed entries).

Sub-pathway: dUMP from dCTP (dUTP route)
Step 1 of 2: dCTP deaminase (EC 3.5.4.13). Genes: dcd (AN401_08855, A0A231MZ39)
  dCTP + H2O + H(+) = dUTP + NH4(+) [RHEA:22680]
Step 2 of 2: dUTP diphosphatase (EC 3.6.1.23). Genes: dut (AN401_00690, A0A231MW98)
  dUTP + H2O = dUMP + diphosphate + H(+) [RHEA:10248]
